Organism: Oryza sativa Japonica Group
Source: MapMan bin assignment (MapMan store resource 541)

Genes assigned to this bin (1):
- LOC4330570 (DNA-directed RNA polymerase II subunit 4)

MapMan bin: RNA biosynthesis > DNA-dependent RNA polymerase complexes > RNA polymerase IV complex > subunit NRPD4
Identifier: 15.1.4.4
Parent bin: RNA biosynthesis > DNA-dependent RNA polymerase complexes > RNA polymerase IV complex
